L-glutamate degradation via mesaconate pathway in Clostridium drakei

Class: Amino-acid degradation. Proteins placed by automatic annotation (unreviewed entries).

Sub-pathway: acetate and pyruvate from L-glutamate
Step 1 of 4: methylaspartate mutase (EC 5.4.99.1). Genes: glmE (B9W14_23405, A0A2U8DX59), glmS (B9W14_23415, A0A2U8DXD7)
  (2S,3S)-3-methyl-L-aspartate = L-glutamate [RHEA:12857]
Step 2 of 4: methylaspartate ammonia-lyase (EC 4.3.1.2). Genes: B9W14_23400 (A0A2U8DWY9)
  (2S,3S)-3-methyl-L-aspartate = mesaconate + NH4(+) [RHEA:12829]
